# Cationic antimicrobial peptide (CAMP) resistance - Paenibacillus tianjinensis
KEGG pathway ptj01503
Organism: Paenibacillus tianjinensis (Prokaryotes > Bacteria > Bacilli > Paenibacillus)
Derived from the reference map by orthology, which does not show that the pathway is active here.
Class: Human Diseases > Drug resistance: antimicrobial

Cationic antimicrobial peptides (CAMPs) play an important role in host defense against microbial infection and are key components of the innate immune response. These are found among all classes of life ranging from prokaryotes to humans. In addition to the natural peptides, thousands of synthetic variants have been produced. CAMPs weaken the integrity of the bacterial inner and outer membranes and subsequently kill bacterial cells. On the other hand, bacteria have developed a number of mechanisms against CAMPs. These resistance mechanisms include decreased affinity to CAMPs by substitution of anionic cell surface constituents with cationic molecules; biosynthesis and crosslinking of cell envelope components; external trapping mechanisms that bind or neutralize the CAMPs by direct secretion of proteins, or the release of CAMPs binding molecules from the host cell surface; membrane efflux pumps; and production of peptidases.

## Genes
JRJ22_09965: N-acetylmuramoyl-L-alanine amidase [K01448; EC 3.5.1.28]
JRJ22_17855: N-acetylmuramoyl-L-alanine amidase [K01448; EC 3.5.1.28]
JRJ22_17860: N-acetylmuramoyl-L-alanine amidase [K01448; EC 3.5.1.28]
JRJ22_25670: N-acetylmuramoyl-L-alanine amidase [K01448; EC 3.5.1.28]
cwlD (JRJ22_26020): N-acetylmuramoyl-L-alanine amidase CwlD [K01448; EC 3.5.1.28]
JRJ22_04700: L,D-transpeptidase family protein [K19236]
JRJ22_15485: L,D-transpeptidase [K19236]
JRJ22_07965: trypsin-like peptidase domain-containing protein [K04771; EC 3.4.21.107]
JRJ22_28825: trypsin-like peptidase domain-containing protein [K04771; EC 3.4.21.107]
mprF (JRJ22_27695): bifunctional lysylphosphatidylglycerol flippase/synthetase MprF [K14205; EC 2.3.2.3]
